Pathway: Base excision repair - Desulfosporosinus acidiphilus
KEGG pathway dai03410
Organism: Desulfosporosinus acidiphilus (Prokaryotes > Bacteria > Clostridia > Desulfosporosinus)
The steps and any description are KEGG's general ones. This genome's genes are matched to them by orthology.
Class: Genetic Information Processing > Replication and repair

Genes
  Desaci_3159: endonuclease III, DNA-(apurinic or apyrimidinic site) lyase [K10773; EC 3.2.2.-, 4.2.99.18]
  Desaci_0217: Uracil-DNA glycosylase [K03648; EC 3.2.2.27]
  Desaci_1082: A/G-specific DNA-adenine glycosylase [K03575; EC 3.2.2.31]
  Desaci_1777: formamidopyrimidine-DNA glycosylase Fpg [K10563; EC 3.2.2.23, 4.2.99.18]
  Desaci_2187: HhH-GPD superfamily base excision DNA repair protein [K01247; EC 3.2.2.21]
  Desaci_2073: G:T/U mismatch-specific DNA glycosylase [K03649; EC 3.2.2.28]
  Desaci_1602: exodeoxyribonuclease III [K01142; EC 3.1.11.2]
  Desaci_0294: apurinic endonuclease APN1 [K01151; EC 3.1.21.2]
  Desaci_3472: exonuclease RecJ [K07462; EC 3.1.-.-]
  Desaci_1211: DNA ligase, NAD-dependent [K01972; EC 6.5.1.2]
